Carbohydrate-active enzymes of one genome, by CAZy family (locus or protein name [GenBank protein]).
Glycoside Hydrolases (GH) in 21 proteins; GlycosylTransferases (GT) in 37 proteins; Polysaccharide Lyases (PL) in 2 proteins; Carbohydrate Esterases (CE) in 3 proteins; Auxiliary Activitys (AA) in 1 proteins; Carbohydrate-Binding Modules (CBM) in 3 proteins

GH3
  MC53_000090 [AUU12471.1]
GH4
  MC53_010330 [AUU14385.1]
GH8
  MC53_011035 [AUU14512.1]
GH23
  MC53_000765 [AUU12601.1]
  MC53_005225 [AUU13426.1]
  MC53_015600 [AUU15356.1]
  MC53_014030 [AUU15055.1]
GH23+CBM50+CBM50
  MC53_015105 [AUU15262.1]
GH24
  MC53_000315 [AUU12516.1]
  MC53_016480 [AUU15509.1]
GH32
  MC53_006800 [AUU13718.1]
GH33
  MC53_010260 [AUU14371.1]
GH65
  MC53_015450 [AUU15329.1]
GH73
  MC53_003875 [AUU13183.1]
  MC53_008875 [AUU14104.1]
GH102
  MC53_007375 [AUU13826.1]
GH103
  MC53_001370 [AUU12708.1]
GH105
  MC53_006350 [AUU13636.1]
GH154
  MC53_006415 [AUU13649.1]
GHnc
  MC53_008450 [AUU14028.1]
  MC53_000050 [AUU12463.1]
GT2
  MC53_011435 [AUU14589.1]
  MC53_006185 (BcsA) [AUU13604.1]
  MC53_008085 [AUU13959.1]
  MC53_011485 [AUU14599.1]
  MC53_011005 (BcsA) [AUU14507.1]
  MC53_011315 [AUU14566.1]
  MC53_000845 [AUU12616.1]
  MC53_011650 [AUU14632.1]
GT4
  MC53_011295 [AUU14562.1]
  MC53_011450 [AUU14592.1]
  MC53_011325 [AUU14568.1]
  MC53_011290 [AUU14561.1]
  MC53_011465 [AUU14595.1]
  MC53_011520 [AUU14606.1]
  MC53_011330 [AUU14569.1]
  MC53_011280 [AUU14559.1]
  MC53_011515 [AUU14605.1]
GT9
  MC53_011345 [AUU14572.1]
  MC53_011355 [AUU14574.1]
  MC53_011335 (RfaQ) [AUU14570.1]
  MC53_011350 [AUU14573.1]
GT19
  MC53_007210 [AUU13794.1]
GT26
  MC53_012220 [AUU14724.1]
GT28
  MC53_006040 (MurG) [AUU13575.1]
GT30
  MC53_011320 [AUU14567.1]
GT51
  MC53_010655 [AUU14445.1]
  MC53_015035 (MrcB) [AUU15248.1]
  MC53_005095 [AUU13401.1]
  MC53_013870 [AUU15024.1]
GT56
  MC53_012210 [AUU14722.1]
GT83
  MC53_015385 [AUU15317.1]
  MC53_000860 [AUU12619.1]
GT119
  MC53_016155 [AUU15455.1]
  MC53_006045 [AUU13576.1]
GT120
  MC53_012215 [AUU14723.1]
GT121
  MC53_011300 [AUU14563.1]
GTnc
  MC53_011285 [AUU14560.1]
PL8
  MC53_006330 [AUU13632.1]
  MC53_006335 [AUU13633.1]
CE9
  MC53_006365 (NagA) [AUU13639.1]
  MC53_016330 [AUU15482.1]
CE11
  MC53_006010 (LpxC) [AUU15867.1]
AA10
  MC53_008850 [AUU14099.1]
CBM50
  MC53_001280 [AUU12691.1]
  MC53_007010 [AUU13759.1]

The entry described above is Proteus mirabilis FDAARGOS_67.